Oxidative phosphorylation in Pseudacidovorax intermedius

Class: Energy metabolism. Proteins placed by automatic annotation (unreviewed entries).

Member: cytochrome-c oxidase (EC 7.1.1.9). Genes: NS331_21440 (A0A147GN73), NS331_21140 (A0A147GNJ8), NS331_06690 (A0A147H2C9), DFR41_11713 (A0A370F751), DFR41_10944 (A0A370FBU1), DFR41_103425 (A0A370FHM9)
  4 Fe(II)-[cytochrome c] + O2 + 8 H(+)(in) = 4 Fe(III)-[cytochrome c] + 2 H2O + 4 H(+)(out) [RHEA:11436]
Other members. Genes: NS331_21455 (A0A147GMU5), DFR41_10947 (A0A370FAN4)
